MapMan bin: Cellular respiration > oxidative phosphorylation > alternative NAD(P)H dehydrogenase activities > type-II NAD(P)H dehydrogenase activities > NAD(P)H dehydrogenase (NDC)
Species: Saccharum spontaneum
Database: MapMan bin assignment (PLAZA 5.0)
Identifier: 2.4.2.1.3
Parent bin: Cellular respiration > oxidative phosphorylation > alternative NAD(P)H dehydrogenase activities > type-II NAD(P)H dehydrogenase activities

Genes assigned to this bin (4):
- Sspon.08G0011710-2C
- Sspon.08G0011710-3D
- Sspon.08G0011710-1A
- Sspon.08G0011710-1P
